AGORA2 Lachnospiraceae nov ERR2230083: Arginine and proline metabolism
Organism: Lachnospiraceae nov ERR2230083
15 reactions and 17 genes.
Reactions are grouped by the subsystem they have in other AGORA2 strains.

1. 5-deoxyadenosine nuclosidase (5DOAN)
   5-Deoxyadenosine + H2O -> 5-deoxyribose + Adenine  (cytoplasm)

2. acetylornithine transaminase (ACOTA), EC 2.6.1.11
   N(2)-acetyl-L-ornithine + 2-Oxoglutarate <-> 2-acetamido-5-oxopentanoate + L-glutamate  (cytoplasm)
   Genes: ERR2230083.contigs.RAST.CDS.2616
   MetaNetX MNXR30610

3. glutamate 5-kinase (GLU5K), EC 2.7.2.11
   ATP + L-glutamate -> ADP + L-Glutamate 5-phosphate  (cytoplasm)
   Genes: ERR2230083.contigs.RAST.CDS.2259
   MetaNetX MNXR32778

4. Glutamate-5-semialdehyde dehydrogenase, reversible (G5SDr), EC 1.2.1.41
   L-Glutamate 5-phosphate + H+ + NADPH <-> L-Glutamate 5-semialdehyde + NADP+ + phosphate  (cytoplasm)
   Genes: ERR2230083.contigs.RAST.CDS.2261
   MetaNetX MNXR2454

5. ornithine transacetylase (ORNTAC), EC 2.3.1.35
   N(2)-acetyl-L-ornithine + L-glutamate <-> N-acetyl-L-glutamate(2-) + Ornithine  (cytoplasm)
   Genes: ERR2230083.contigs.RAST.CDS.2614
   MetaNetX MNXR32051

6. acetylglutamate kinase (ACGK), EC 2.7.2.8
   N-acetyl-L-glutamate(2-) + ATP -> N-acetyl-L-gamma-glutamyl phosphate(3-) + ADP  (cytoplasm)
   Genes: ERR2230083.contigs.RAST.CDS.2615
   MetaNetX MNXR382

7. allophanate hydrolase (ALPHNH), EC 3.5.1.54
   Allophanate + H2O + 3 H+ -> 2 CO2 + 2 Ammonium  (cytoplasm)
   Genes: ERR2230083.contigs.RAST.CDS.486 and ERR2230083.contigs.RAST.CDS.485
   MetaNetX MNXR81667

8. arginine decarboxylase (ARGDC), EC 4.1.1.19
   L-arginine + H+ -> agmatinium(2+) + CO2  (cytoplasm)
   Genes: ERR2230083.contigs.RAST.CDS.603
   MetaNetX MNXR778

9. Carbamate kinase (CBMK)
   ATP + CO2 + Ammonium -> ADP + Carbamoyl phosphate + 2 H+  (cytoplasm)
   Genes: ERR2230083.contigs.RAST.CDS.665

10. L-Erythro-4-Hydroxyglutamate:2-Oxoglutarate Aminotransferase (EHGLAT), EC 2.6.1.1
   2-Oxoglutarate + erythro-4-hydroxy-L-glutamate(1-) -> 4-hydroxy-2-oxoglutarate(2-) + L-glutamate  (cytoplasm)
   Genes: ERR2230083.contigs.RAST.CDS.1781 or ERR2230083.contigs.RAST.CDS.1282 or ERR2230083.contigs.RAST.CDS.2788
   MetaNetX MNXR33771

11. 2-dehydro-3-deoxy-phosphogluconate aldolase (DDPGA), EC 4.1.2.14
   4-hydroxy-2-oxoglutarate(2-) <-> glyoxylate + Pyruvate  (cytoplasm)
   Genes: ERR2230083.contigs.RAST.CDS.1428 and ERR2230083.contigs.RAST.CDS.1428
   MetaNetX MNXR1487

12. methylthioadenosine nucleosidase (MTAN), EC 3.2.2.16
   5-Methylthioadenosine + H2O -> 5-Methylthio-D-ribose + Adenine  (cytoplasm)
   Genes: (ERR2230083.contigs.RAST.CDS.2756 or ERR2230083.contigs.RAST.CDS.2536) and (ERR2230083.contigs.RAST.CDS.2536 or ERR2230083.contigs.RAST.CDS.2756)
   MetaNetX MNXR3638

13. N-Carbamoylputrescine amidase (NCPTRCA), EC 3.5.1.53
   H2O + 2 H+ + N-Carbamoylputrescine -> CO2 + Ammonium + Putrescine  (cytoplasm)
   Genes: ERR2230083.contigs.RAST.CDS.2294
   MetaNetX MNXR82011

14. L-ProlineNADP+ 5-oxidoreductase (P5CRyr), EC 1.5.1.2
   NADP+ + L-proline <-> 1-Pyrroline-5-carboxylate + 2 H+ + NADPH  (cytoplasm)
   Genes: ERR2230083.contigs.RAST.CDS.1064
   MetaNetX MNXR7299

15. L-ProlineNAD+ 5-Oxidoreductase (PRO1x), EC 1.5.1.2, 1.5.99.8
   NAD+ + L-proline -> 1-Pyrroline-5-carboxylate + 2 H+ + NADH  (cytoplasm)
   Genes: ERR2230083.contigs.RAST.CDS.1064
   Rhea 14108; KEGG R01248; MetaNetX MNXR102303